Valine, leucine and isoleucine degradation - Runella rosea
KEGG pathway run00280
Organism: Runella rosea (Prokaryotes > Bacteria > Bacteroidota > Runella)
The steps and any description are KEGG's general ones. This genome's genes are matched to them by orthology.
Class: Metabolism > Amino acid metabolism

[Leucine degradation, leucine => acetoacetate + acetyl-CoA (module M00036, partly present)]
1) L-Leucine <=> 4-Methyl-2-oxopentanoate. L-Leucine + 2-Oxoglutarate <=> 4-Methyl-2-oxopentanoate + L-Glutamate (R01090, EC 2.6.1.42). Catalysed by branched-chain amino acid aminotransferase: DR864_09975, DR864_19385.
2) 4-Methyl-2-oxopentanoate + Enzyme N6-(lipoyl)lysine => [Dihydrolipoyllysine-residue (2-methylpropanoyl)transferase] S-(3-methylbutanoyl)dihydrolipoyllysine. Reaction R07601 then R07602. No gene is listed for this step.
3) [Dihydrolipoyllysine-residue (2-methylpropanoyl)transferase] S-(3-methylbutanoyl)dihydrolipoyllysine => 3-Methylbutanoyl-CoA + Enzyme N6-(dihydrolipoyl)lysine. Reaction R04097. No gene is listed for this step.
4) Enzyme N6-(dihydrolipoyl)lysine => Enzyme N6-(lipoyl)lysine. Enzyme N6-(dihydrolipoyl)lysine + NAD+ <=> Enzyme N6-(lipoyl)lysine + NADH + H+ (R07618, EC 1.8.1.4). Catalysed by dihydrolipoyl dehydrogenase: lpdA (DR864_10610), lpdA (DR864_14880).
5) From the product of step 3: 3-Methylbutanoyl-CoA => 3-Methylcrotonyl-CoA. 3-Methylbutanoyl-CoA + FAD <=> 3-Methylcrotonyl-CoA + FADH2 (R04095, EC 1.3.8.7). Catalysed by acyl-CoA dehydrogenase: DR864_18055.
6) 3-Methylcrotonyl-CoA => 3-Methylglutaconyl-CoA. ATP + 3-Methylcrotonyl-CoA + HCO3- <=> ADP + Orthophosphate + 3-Methylglutaconyl-CoA (R04138, EC 6.4.1.4). Catalysed by 3-methylcrotonyl-CoA carboxylase beta subunit: DR864_17450.
7) 3-Methylglutaconyl-CoA <=> (S)-3-Hydroxy-3-methylglutaryl-CoA. Reaction R02085. No gene is listed for this step.
8) (S)-3-Hydroxy-3-methylglutaryl-CoA => Acetoacetate. (S)-3-Hydroxy-3-methylglutaryl-CoA <=> Acetyl-CoA + Acetoacetate (R01360, EC 4.1.3.4). Catalysed by hydroxymethylglutaryl-CoA lyase: DR864_00520.

[Propanoyl-CoA metabolism, propanoyl-CoA => succinyl-CoA (module M00741, partly present)]
1) Propanoyl-CoA => (S)-Methylmalonyl-CoA. ATP + Propanoyl-CoA + HCO3- <=> ADP + Orthophosphate + (S)-Methylmalonyl-CoA (R01859, EC 6.4.1.3). Catalysed by propionyl-CoA carboxylase beta subunit: DR864_09835.
2) (S)-Methylmalonyl-CoA <=> (R)-Methylmalonyl-CoA. (R)-Methylmalonyl-CoA <=> (S)-Methylmalonyl-CoA (R02765, EC 5.1.99.1). Catalysed by methylmalonyl-CoA/ethylmalonyl-CoA epimerase: mce (DR864_26590).
3) (R)-Methylmalonyl-CoA <=> Succinyl-CoA (R00833, EC 5.4.99.2). Catalysed by methylmalonyl-CoA mutase: DR864_25465, DR864_25475.

[Further reactions]
* (S)-2-Methylbutanoyl-CoA => 2-Methylbut-2-enoyl-CoA. (S)-2-Methylbutanoyl-CoA + Acceptor <=> 2-Methylbut-2-enoyl-CoA + Reduced acceptor (R03172, EC 1.3.8.7). Catalysed by acyl-CoA dehydrogenase: DR864_18055.
* 2-Methylbut-2-enoyl-CoA => (2S,3S)-3-Hydroxy-2-methylbutanoyl-CoA. (2S,3S)-3-Hydroxy-2-methylbutanoyl-CoA <=> 2-Methylbut-2-enoyl-CoA + H2O (R04204, EC 4.2.1.17). Catalysed by 3-hydroxyacyl-CoA dehydrogenase / enoyl-CoA hydratase / 3-hydroxybutyryl-CoA epimerase: DR864_26120.
* (2S,3S)-3-Hydroxy-2-methylbutanoyl-CoA <=> 2-Methylacetoacetyl-CoA. (2S,3S)-3-Hydroxy-2-methylbutanoyl-CoA + NAD+ <=> 2-Methylacetoacetyl-CoA + NADH + H+ (R04203, EC 1.1.1.35). Catalysed by 3-hydroxyacyl-CoA dehydrogenase / enoyl-CoA hydratase / 3-hydroxybutyryl-CoA epimerase: DR864_26120.
* 2-Methylacetoacetyl-CoA => Propanoyl-CoA + Acetyl-CoA. Propanoyl-CoA + Acetyl-CoA <=> CoA + 2-Methylacetoacetyl-CoA (R00927, EC 2.3.1.16). Catalysed by acetyl-CoA acyltransferase: DR864_22530.
* Acetyl-CoA <=> Acetoacetyl-CoA. 2 Acetyl-CoA <=> CoA + Acetoacetyl-CoA (R00238, EC 2.3.1.16, 2.3.1.9). Catalysed by acetyl-CoA C-acetyltransferase: DR864_17090, DR864_26115; acetyl-CoA acyltransferase: DR864_22530.
* 2-Methylpropanoyl-CoA => 2-Methylprop-2-enoyl-CoA. 2-Methylpropanoyl-CoA + Acceptor <=> 2-Methylprop-2-enoyl-CoA + Reduced acceptor (R02661, EC 1.3.8.7). Catalysed by acyl-CoA dehydrogenase: DR864_18055.
* 2-Methylprop-2-enoyl-CoA => (S)-3-Hydroxyisobutyryl-CoA. 2-Methylprop-2-enoyl-CoA + H2O <=> (S)-3-Hydroxyisobutyryl-CoA (R04224, EC 4.2.1.17). Catalysed by 3-hydroxyacyl-CoA dehydrogenase / enoyl-CoA hydratase / 3-hydroxybutyryl-CoA epimerase: DR864_26120.
* (S)-Methylmalonate semialdehyde => Methylmalonate. (S)-Methylmalonate semialdehyde + NAD+ + H2O <=> Methylmalonate + NADH + H+ (R03869, EC 1.2.1.3). Catalysed by aldehyde dehydrogenase (NAD+): DR864_11675.
* Methylmalonate => (R)-Methylmalonyl-CoA. Methylmalonate + CoA + ATP <=> (R)-Methylmalonyl-CoA + AMP + Diphosphate (R03383, EC 6.2.1.-). Catalysed by malonyl-CoA/methylmalonyl-CoA synthetase: DR864_19545.
* 3-Methylcrotonyl-CoA <=> 3-Hydroxyisovaleryl-CoA. 3-Hydroxyisovaleryl-CoA <=> 3-Methylcrotonyl-CoA + H2O (R04137, EC 4.2.1.17). Catalysed by 3-hydroxyacyl-CoA dehydrogenase / enoyl-CoA hydratase / 3-hydroxybutyryl-CoA epimerase: DR864_26120.
* Acetoacetate <=> Acetoacetyl-CoA. Succinyl-CoA + Acetoacetate <=> Succinate + Acetoacetyl-CoA (R00410, EC 2.8.3.5). Catalysed by 3-oxoacid CoA-transferase: DR864_04980.
* Acetoacetate => Acetoacetyl-CoA. ATP + Acetoacetate + CoA <=> AMP + Diphosphate + Acetoacetyl-CoA (R01357, EC 6.2.1.16). Catalysed by acetoacetyl-CoA synthetase: DR864_00620.
* L-Valine <=> 3-Methyl-2-oxobutanoic acid. L-Valine + 2-Oxoglutarate <=> 3-Methyl-2-oxobutanoic acid + L-Glutamate (R01214, EC 2.6.1.42). Catalysed by branched-chain amino acid aminotransferase: DR864_09975, DR864_19385.
* L-Isoleucine <=> (S)-3-Methyl-2-oxopentanoic acid. L-Isoleucine + 2-Oxoglutarate <=> (S)-3-Methyl-2-oxopentanoic acid + L-Glutamate (R02199, EC 2.6.1.42). Catalysed by branched-chain amino acid aminotransferase: DR864_09975, DR864_19385.
